Exchange and demand reactions in Kriegella aquimaris DSM 19886
Subsystem of EMBL GEMs Kriegella aquimaris DSM 19886, a genome-scale metabolic model of Kriegella aquimaris DSM 19886. It holds 148 reactions.

Boundary reactions, extracellular space, both ways: D-Glucose; H2O; 1,4-alpha-D-glucan; H+; 2-Phosphoglycolate; L-Leucine; 3-Methylbutanoic acid; 3-Oxoadipate; L-alanine-D-glutamate-meso-2,6-diaminoheptanedioate; 4-Hydroxybenzaldehyde; 4-Hydroxybenzoate; L-Alanine; Chloride; L-alanine-D-glutamate-meso-2,6-diaminoheptanedioate-D-alanine; 5-Dehydro-D-gluconate; L-Arabinose; Acetoacetate; Acetaldehyde; Acetate; Phosphate; R Acetoin; Adenosine; Ammonium; L-Malate; D-Alanyl-D-alanine; L-Asparagine; L-Cysteine; D-Alanine; L-Glutamine; Glycine; L-Arginine; Cys-Gly; D Arabinose; Fe3+; L-Lysine; Ornithine; L-Aspartate; Arsenite; Arsenate; Potassium; L-Proline; Methanol; Butyrate (n-C4:0); Benzyl alcohol; Benzoate; Calcium; Choline sulfate; Citrate; Magnesium; Mn2+; Co2+; Zinc; Succinate; Formate; Cold adapted KDO(2)-lipid (A); Oxalate; CO2; Core oligosaccharide lipid A; Cu2+; O2; L-Glutamate; Cytidine; Diacetyl; Deoxyadenosine; Decanoate (n-C10:0); Deoxycytidine; Dihydroxyacetone; Deoxyribose; Deoxyuridine; D-Galacturonate; Ethanolamine; Ethanol; H2; Fe2+; Enterochelin; Fe-enterobactin; L-Fucose; D-Galactose; D-Galactonate; Galactitol; Reduced glutathione; D-Gluconate; D-Glucarate; D-Glucuronate; Beta-1,3/1,4-glucan (Barley, n=6, Glc beta1->3,4 Glc); Beta-1,3/1,4-glucan (Barley, n=4, Glc beta1->3,4 Glc); Glycerol 3-phosphate; D-Glyceraldehyde; Glycine betaine; Glycerol; 4-Amino-4-deoxy-L-arabinose modified core oligosaccharide lipid A (G. metallireducens, variant 1); 4-Amino-4-deoxy-L-arabinose modified core oligosaccharide lipid A (G. metallireducens, variant 2); Guanine; Hydrogen sulfide; 4-Hydroxyphenylacetate; Hypoxanthine; Isobutyrate; L-Idonate; L-Isoleucine; Myo-Inositol; KDO(2)-lipid IV(A); Lactose; L-alanine-D-glutamate; KDO(2)-lipid (A); L-Lactate; Laminaribiose; Laminarin (n=30 repeat units, beta -1,3 glc); L-Lyxose; D-Malate; Maltoheptaose; Undecaprenyl diphosphate; Nicotinate; NMN; Nitrite; Nitrate; Uridine; (O16 antigen)x4 core oligosaccharide lipid A; Octanoate (n-C8:0); Phenylacetic acid; Phthiocerol dimycocerosate A (Mtb); (R)-Pantothenate; Propionate (n-C3:0); L-Prolinylglycine; Putrescine; Pyruvate; Sulfate; L-Valine; Raffinose; Urea; L-Rhamnose; D-Sorbitol; Sulfur; L-tartrate; Thiamin; Thymidine; Toluene; Trehalose; Thiosulfate; Undecaprenyl phosphate; Xanthosine; Xylan (12 backbone units, 3 glcur side chain); Xylan (4 backbone units, 1 glcur side chain); Xylan (8 backbone units, 2 glcur side chain); D-Xylose.

Boundary reactions, cytosol, leaves the system: 5'-deoxyribose; Heme O; Lipoate (protein bound); Siroheme.